Glycerophospholipid metabolism in Actinokineospora cianjurensis

Class: Membrane lipid metabolism. Proteins placed by automatic annotation (unreviewed entries).

Member: glycerol-3-phosphate dehydrogenase [NAD(P)(+)] (EC 1.1.1.94); glycerol-3-phosphate dehydrogenase (NAD(+)) (EC 1.1.1.8). Genes: gpsA (CLV68_4941, A0A421B0A4)
  sn-glycerol 3-phosphate + NAD(+) = dihydroxyacetone phosphate + NADH + H(+) [RHEA:11092]
  sn-glycerol 3-phosphate + NADP(+) = dihydroxyacetone phosphate + NADPH + H(+) [RHEA:11096]
